Organism: Davidia involucrata
Source: MapMan bin assignment (PLAZA 5.0)

Genes assigned to this bin (7):
Dinv05004, Dinv05332, Dinv05333, Dinv35846, Dinv35847, Dinv36473, Dinv37372

MapMan bin: Cell wall organisation > pectin > xylogalacturonan > biosynthesis > xylogalacturonan xylosyltransferase
Identifier: 21.3.4.1.1
Parent bin: Cell wall organisation > pectin > xylogalacturonan > biosynthesis
